RNA polymerase - Dechloromonas denitrificans
KEGG pathway dden03020
Organism: Dechloromonas denitrificans (Prokaryotes > Bacteria > Betaproteobacteria > Dechloromonas)
The steps and any description are KEGG's general ones. This genome's genes are matched to them by orthology.
Class: Genetic Information Processing > Transcription

Genes:
* rpoB (KI615_01825): DNA-directed RNA polymerase subunit beta [K03043; EC 2.7.7.6]
* rpoC (KI615_01830): DNA-directed RNA polymerase subunit beta' [K03046; EC 2.7.7.6]
* rpoA (KI615_01990): DNA-directed RNA polymerase subunit alpha [K03040; EC 2.7.7.6]
* rpoZ (KI615_19875): DNA-directed RNA polymerase subunit omega [K03060; EC 2.7.7.6]
